Glycolysis in Neotoma lepida

Class: Carbohydrate degradation. Proteins placed by automatic annotation (unreviewed entries).

Sub-pathway: D-glyceraldehyde 3-phosphate and glycerone phosphate from D-glucose
Step 1 of 4: hexokinase (EC 2.7.1.1); glucokinase (EC 2.7.1.2). Genes: A6R68_18647 (A0A1A6HKZ8)
  D-glucose + ATP = D-glucose 6-phosphate + ADP + H(+) [RHEA:17825]
  a D-hexose + ATP = a D-hexose 6-phosphate + ADP + H(+) [RHEA:22740]
Step 1 of 4: hexokinase (EC 2.7.1.1); glucokinase (EC 2.7.1.2). Genes: A6R68_05987 (A0A1A6GGS4), A6R68_04305 (A0A1A6GMR8), A6R68_18653 (A0A1A6HMM7), A6R68_23464 (A0A1A6HX29)
  D-glucose + ATP = D-glucose 6-phosphate + ADP + H(+) [RHEA:17825]
  a D-hexose + ATP = a D-hexose 6-phosphate + ADP + H(+) [RHEA:22740]
  D-fructose + ATP = D-fructose 6-phosphate + ADP + H(+) [RHEA:16125]
Step 2 of 4: glucose-6-phosphate isomerase (EC 5.3.1.9). Genes: pgi (A6R68_16347, A0A1A6HG13)
  alpha-D-glucose 6-phosphate = beta-D-fructose 6-phosphate [RHEA:11816]
Step 3 of 4: 6-phosphofructokinase (EC 2.7.1.11). Genes: A6R68_05161 (A0A1A6GKA5), A6R68_18114 (A0A1A6HML9)
  beta-D-fructose 6-phosphate + ATP = beta-D-fructose 1,6-bisphosphate + ADP + H(+) [RHEA:16109]
Step 4 of 4: fructose-bisphosphate aldolase (EC 4.1.2.13). Genes: A6R68_11306 (A0A1A6FUG6), A6R68_05923 (A0A1A6GIG0), A6R68_04058 (A0A1A6GMB9), A6R68_02652 (A0A1A6GRI4), A6R68_16680 (A0A1A6HF45), A6R68_22841 (A0A1A6HY58)
  beta-D-fructose 1,6-bisphosphate = D-glyceraldehyde 3-phosphate + dihydroxyacetone phosphate [RHEA:14729]

Sub-pathway: D-glyceraldehyde 3-phosphate from glycerone phosphate
Step 1 of 1: triose-phosphate isomerase (EC 5.3.1.1); methylglyoxal synthase (EC 4.2.3.3). Genes: A6R68_17244 (A0A1A6HEG2), A6R68_19972 (A0A1A6HHC8), A6R68_19969 (A0A1A6HJ26)
  D-glyceraldehyde 3-phosphate = dihydroxyacetone phosphate [RHEA:18585]
  dihydroxyacetone phosphate = methylglyoxal + phosphate [RHEA:17937]

Sub-pathway: pyruvate from D-glyceraldehyde 3-phosphate
Step 1 of 5: glyceraldehyde-3-phosphate dehydrogenase (phosphorylating) (EC 1.2.1.12); glyceraldehyde-3-phosphate dehydrogenase (NAD(P)(+)) (phosphorylating) (EC 1.2.1.59). Genes: A6R68_12659 (A0A1A6H2H1)
  D-glyceraldehyde 3-phosphate + phosphate + NAD(+) = (2R)-3-phospho-glyceroyl phosphate + NADH + H(+) [RHEA:10300]
Step 1 of 5: glyceraldehyde-3-phosphate dehydrogenase (phosphorylating) (EC 1.2.1.12); glyceraldehyde-3-phosphate dehydrogenase (NAD(P)(+)) (phosphorylating) (EC 1.2.1.59). Genes: A6R68_02881 (A0A1A6GSD5), A6R68_13763 (A0A1A6H1G1), A6R68_20477 (A0A1A6HTI1)
  D-glyceraldehyde 3-phosphate + phosphate + NAD(+) = (2R)-3-phospho-glyceroyl phosphate + NADH + H(+) [RHEA:10300]
  S-nitroso-L-cysteinyl-[GAPDH] + L-cysteinyl-[protein] = L-cysteinyl-[GAPDH] + S-nitroso-L-cysteinyl-[protein] [RHEA:66684]
Step 2 of 5: phosphoglycerate kinase (EC 2.7.2.3). Genes: A6R68_01730 (A0A1A6GUX1)
  (2R)-3-phosphoglycerate + ATP = (2R)-3-phospho-glyceroyl phosphate + ADP [RHEA:14801]
Step 2 of 5: phosphoglycerate kinase (EC 2.7.2.3); non-specific serine/threonine protein kinase (EC 2.7.11.1). Genes: A6R68_11976 (A0A1A6FTJ1), A6R68_06374 (A0A1A6GIF8), A6R68_03277 (A0A1A6GS53)
  (2R)-3-phosphoglycerate + ATP = (2R)-3-phospho-glyceroyl phosphate + ADP [RHEA:14801]
  L-seryl-[protein] + ATP = O-phospho-L-seryl-[protein] + ADP + H(+) [RHEA:17989]
Step 4 of 5: phosphopyruvate hydratase (EC 4.2.1.11). Genes: A6R68_11843 (A0A1A6FV84), A6R68_03101 (A0A1A6GSP6), A6R68_13572 (A0A1A6H0E3), A6R68_15508 (A0A1A6H6L7), A6R68_14483 (A0A1A6H9J8), A6R68_19088 (A0A1A6HLG7)
  (2R)-2-phosphoglycerate = phosphoenolpyruvate + H2O [RHEA:10164]
Step 5 of 5: pyruvate kinase (EC 2.7.1.40). Genes: A6R68_17659 (A0A1A6HC81), A6R68_23993 (A0A1A6HUV2), A6R68_23994 (A0A1A6HWA9)
  pyruvate + ATP = phosphoenolpyruvate + ADP + H(+) [RHEA:18157]
Step 5 of 5: pyruvate kinase (EC 2.7.1.40); non-specific protein-tyrosine kinase (EC 2.7.10.2); non-specific serine/threonine protein kinase (EC 2.7.11.1). Genes: A6R68_03777 (A0A1A6GQP4)
  pyruvate + ATP = phosphoenolpyruvate + ADP + H(+) [RHEA:18157]
  L-tyrosyl-[protein] + ATP = O-phospho-L-tyrosyl-[protein] + ADP + H(+) [RHEA:10596]
  L-threonyl-[protein] + ATP = O-phospho-L-threonyl-[protein] + ADP + H(+) [RHEA:46608]
Step 5 of 5: pyruvate kinase (EC 2.7.1.40); non-specific serine/threonine protein kinase (EC 2.7.11.1); non-specific protein-tyrosine kinase (EC 2.7.10.2). Genes: A6R68_22887 (A0A1A6HY08)
  pyruvate + ATP = phosphoenolpyruvate + ADP + H(+) [RHEA:18157]
  L-threonyl-[protein] + ATP = O-phospho-L-threonyl-[protein] + ADP + H(+) [RHEA:46608]
  L-tyrosyl-[protein] + ATP = O-phospho-L-tyrosyl-[protein] + ADP + H(+) [RHEA:10596]

Not placed at a step:
Other members. Genes: A6R68_05866 (A0A1A6GIA3), A6R68_06227 (A0A1A6GIT7), A6R68_01589 (A0A1A6GW74), A6R68_01584 (A0A1A6GX03), A6R68_17624 (A0A1A6HBI5), A6R68_17240 (A0A1A6HDG0), A6R68_19921 (A0A1A6HHF0), A6R68_19403 (A0A1A6HI18), A6R68_19570 (A0A1A6HIE3), A6R68_22035 (A0A1A6HMV2), A6R68_21039 (A0A1A6HSR8), A6R68_24134 (A0A1A6HUF9), A6R68_22340 (A0A1A6HYX5), A6R68_22344 (A0A1A6I128)
